Organism: Neobacillus bataviensis LMG 21833. Proteins placed by automatic annotation (unreviewed entries).

Sub-pathway: D-fructose 6-phosphate from N-acetylneuraminate
Step 3 of 5: N-acylglucosamine-6-phosphate 2-epimerase (EC 5.1.3.9). Genes: nanE (BABA_21121, K6CY83)
  an N-acyl-D-glucosamine 6-phosphate = an N-acyl-D-mannosamine 6-phosphate [RHEA:23932]
Step 5 of 5: glucosamine-6-phosphate deaminase (EC 3.5.99.6). Genes: nagB (BABA_25676, K6DNZ8)
  alpha-D-glucosamine 6-phosphate + H2O = beta-D-fructose 6-phosphate + NH4(+) [RHEA:12172]

Pathway: N-acetylneuraminate degradation (amino-sugar metabolism) in Neobacillus bataviensis LMG 21833.
